Organism: Homo sapiens

Predicted complexes listed under this subunit:
- USH1G, ANKS4B, [this subunit] [hu.MAP3]

Subunit: USH1C